# Chloride anion exchanger (Slc26a3, UniProt Q924C9)

Organism: Rattus norvegicus

## Function
Chloride/bicarbonate exchanger. Mediates the efficient absorption of chloride ions in the colon, participating in fluid homeostasis. Plays a role in the chloride and bicarbonate homeostasis during sperm epididymal maturation and capacitation (By similarity).

## Transport
Chloride ion: Extracellular Space => Cytoplasm; Hydrogen carbonate: Extracellular Space <= Cytoplasm; transporter in Cell Membrane